Fatty acid biosynthesis in Fusarium austroafricanum

Class: Lipid metabolism. Proteins placed by automatic annotation (unreviewed entries).

Member: very-long-chain (3R)-3-hydroxyacyl-CoA dehydratase (EC 4.2.1.134). Genes: F53441_7972 (A0A8H4KG50), F53441_6011 (A0A8H4KIV9)
  a very-long-chain (3R)-3-hydroxyacyl-CoA = a very-long-chain (2E)-enoyl-CoA + H2O [RHEA:45812]
Member: very-long-chain 3-oxoacyl-CoA reductase (EC 1.1.1.330). Genes: F53441_9158 (A0A8H4NWM1)
  a very-long-chain (3R)-3-hydroxyacyl-CoA + NADP(+) = a very-long-chain 3-oxoacyl-CoA + NADPH + H(+) [RHEA:48680]
